MYCT1: predicted functional interactions
Reactome functional interaction network. Organism: Homo sapiens.

MYCT1 has a predicted functional interaction (classifier score) with EMCN (0.94).